Organism: Hordeum vulgare
Source: PlantRegMap
Method: promoter motif matches that lie in conserved elements or pass the FunTFBS conservation filter

Targets with a functional binding site (FunTFBS) (7):
MLOC_79857, MLOC_57711, MLOC_79552, MLOC_60410, MLOC_4248, MLOC_17874, MLOC_75343

Targets with a motif in a conserved element (20):
EPlHVUG00000010071 MLOC_12516 MLOC_17140 MLOC_19571 MLOC_21175 MLOC_44648 MLOC_45355 MLOC_52198 MLOC_53689 MLOC_57592 MLOC_59184 MLOC_60376 MLOC_6225 MLOC_67125 MLOC_67879 MLOC_69565 MLOC_73598 MLOC_74546 MLOC_75454 MLOC_7625

Regulon: MLOC_10823 targets
